MapMan bin: RNA processing > messenger ribonucleoparticle (mRNP) export > TREX/THO mRNP trafficking complex > THO subcomplex > component THOC1/HPR1
Species: Lotus japonicus
Database: MapMan bin assignment (PLAZA 5.0)
Identifier: 16.10.1.1.1
Parent bin: RNA processing > messenger ribonucleoparticle (mRNP) export > TREX/THO mRNP trafficking complex > THO subcomplex

Genes assigned to this bin (1):
- Lj3g0023685
